Organism: Arabidopsis thaliana
Source: MapMan bin assignment (Mercator4 X4, Ensembl Plants 39)

Genes assigned to this bin (5):
GGP1, AT2G23970, AT2G23960, GGP3, AT4G30540

MapMan bin: Protein degradation > peptidase families > cysteine-type peptidase activities > gamma-glutamyl peptidase
Identifier: 19.5.1.5
Parent bin: Protein degradation > peptidase families > cysteine-type peptidase activities
